One subsystem of AGORA2 Eikenella corrodens ATCC 23834, a genome-scale metabolic model of Eikenella corrodens ATCC 23834, version 2.01: 4 reactions and 4 genes.

- CO2 + glycolaldehyde → H+ + 3-hydroxypyruvate in the cytosol. Glycoaldehyde:CO2 ligase (EC 4.1.1.40), encoded by g.2194.peg.1739. MetaNetX MNXR3013.
- glyoxylate + H2O + NAD+ → 2 H+ + NADH + oxalate(2-) in the cytosol. Glyoxylate Oxidase, encoded by g.2194.peg.383. MetaNetX MNXR100304.
- glyoxylate + H+ + NADH → glycolate + NAD+ in the cytosol. Glycolate dehydrogenase (NAD) (EC 1.1.1.26), encoded by g.2194.peg.1293. MetaNetX MNXR2759.
- 2-phosphonatoglycolate(3-) + H2O → glycolate + phosphate in the cytosol. Phosphoglycolate Phosphatase (EC 3.1.3.18), encoded by g.2194.peg.1444. MetaNetX MNXR4193.

Subsystem: Glyoxylate and dicarboxylate metabolism